Organism: Shinella kummerowiae. Proteins placed by automatic annotation (unreviewed entries).

Sub-pathway: protoheme from protoporphyrin-IX
Step 1 of 1: protoporphyrin ferrochelatase (EC 4.98.1.1); coproporphyrin ferrochelatase (EC 4.99.1.9). Genes: hemH (GR138_19960, A0A6N8SKW1), hemH (GR138_28595, A0A6N8SL84)
  heme b + 2 H(+) = protoporphyrin IX + Fe(2+) [RHEA:22584]
  Fe-coproporphyrin III + 2 H(+) = coproporphyrin III + Fe(2+) [RHEA:49572]

Pathway: protoheme biosynthesis (porphyrin-containing compound metabolism) in Shinella kummerowiae.
